# Pyrimidine metabolism - Breznakiella homolactica
KEGG pathway bhc00240
Organism: Breznakiella homolactica (Prokaryotes > Bacteria > Spirochaetota > Breznakiella)
Projected from a reference pathway through KEGG orthologs, so not all of it need apply to this organism.
Class: Metabolism > Nucleotide metabolism

[De novo pyrimidine biosynthesis, glutamine (+ PRPP) => UMP (module M00051, complete in this genome)]
(1) L-Glutamine => Carbamoyl phosphate. 2 ATP + L-Glutamine + HCO3- + H2O <=> 2 ADP + Orthophosphate + L-Glutamate + Carbamoyl phosphate (R00575, EC 6.3.5.5). Catalysed by carbamoyl-phosphate synthase large subunit: carB (JFL75_18990), carB (JFL75_08650); carbamoyl-phosphate synthase small subunit: carA (JFL75_18985).
(2) Carbamoyl phosphate => N-Carbamoyl-L-aspartate. Carbamoyl phosphate + L-Aspartate <=> Orthophosphate + N-Carbamoyl-L-aspartate (R01397, EC 2.1.3.2). Catalysed by aspartate carbamoyltransferase catalytic subunit: pyrB (JFL75_06460); aspartate carbamoyltransferase regulatory subunit: JFL75_06455.
(3) N-Carbamoyl-L-aspartate <=> (S)-Dihydroorotate. (S)-Dihydroorotate + H2O <=> N-Carbamoyl-L-aspartate (R01993, EC 3.5.2.3). Catalysed by dihydroorotase: JFL75_01270, JFL75_06505, JFL75_10115.
(4) (S)-Dihydroorotate <=> Orotate. (S)-Dihydroorotate + NAD+ <=> Orotate + H+ + NADH (R01869, EC 1.3.1.14). Catalysed by dihydroorotate dehydrogenase electron transfer subunit: JFL75_06500; dihydroorotate dehydrogenase (NAD+) catalytic subunit: JFL75_06495.
(5) Orotate + 5-Phospho-alpha-D-ribose 1-diphosphate <=> Orotidine 5'-phosphate. Orotidine 5'-phosphate + Diphosphate <=> Orotate + 5-Phospho-alpha-D-ribose 1-diphosphate (R01870, EC 2.4.2.10). Catalysed by orotate phosphoribosyltransferase: pyrE (JFL75_06445).
(6) Orotidine 5'-phosphate => UMP. Orotidine 5'-phosphate <=> UMP + CO2 (R00965, EC 4.1.1.23). Catalysed by orotidine-5'-phosphate decarboxylase: pyrF (JFL75_06450).

[Pyrimidine ribonucleotide biosynthesis, UMP => UDP/UTP,CDP/CTP (module M00052, complete in this genome)]
(1) UMP <=> UDP. ATP + UMP <=> ADP + UDP (R00158, EC 2.7.4.22). Catalysed by uridylate kinase: pyrH (JFL75_09800).
(2) UDP <=> UTP. ATP + UDP <=> ADP + UTP (R00156, EC 2.7.4.6). Catalysed by nucleoside-diphosphate kinase: ndk (JFL75_05645).
(3) UTP => CTP. ATP + UTP + Ammonia <=> ADP + Orthophosphate + CTP (R00571, EC 6.3.4.2). Catalysed by CTP synthase: JFL75_02905. Alternatively: ATP + UTP + L-Glutamine + H2O <=> ADP + Orthophosphate + CTP + L-Glutamate (R00573, EC 6.3.4.2). Catalysed by CTP synthase: JFL75_02905.
(4) CTP <=> CDP. ATP + CDP <=> ADP + CTP (R00570, EC 2.7.4.6). Catalysed by nucleoside-diphosphate kinase: ndk.

[Pyrimidine deoxyribonucleotide biosynthesis, UDP => dTTP (module M00938, partly present)]
(1) UDP => dUDP. dUDP + Thioredoxin disulfide + H2O <=> Thioredoxin + UDP (R02018, EC 1.17.4.1). Catalysed by ribonucleoside-diphosphate reductase alpha chain: JFL75_07690.
(2) dUDP <=> dUTP. ATP + dUDP <=> ADP + dUTP (R02331, EC 2.7.4.6). Catalysed by nucleoside-diphosphate kinase: ndk.
(3) dUTP => dUMP. dUTP + H2O <=> dUMP + Diphosphate (R02100, EC 3.6.1.23). Catalysed by dUTP diphosphatase: dut (JFL75_14755).
(4) dUMP => dTMP. 5,10-Methylenetetrahydrofolate + dUMP + NADPH + H+ <=> Tetrahydrofolate + dTMP + NADP+ (R06613, EC 2.1.1.148). Catalysed by thymidylate synthase (FAD): thyX (JFL75_00930).
(5) dTMP => dTDP. ATP + dTMP <=> ADP + dTDP (R02094, EC 2.7.4.9). Catalysed by dTMP kinase: tmk (JFL75_14855).
(6) dTDP <=> dTTP. ATP + dTDP <=> ADP + dTTP (R02093, EC 2.7.4.6). Catalysed by nucleoside-diphosphate kinase: ndk.

[Deoxyribonucleotide biosynthesis, ADP/GDP/CDP/UDP => dATP/dGTP/dCTP/dUTP (module M00053, partly present)]
(1) ADP => dADP. dADP + Thioredoxin disulfide + H2O <=> Thioredoxin + ADP (R02017, EC 1.17.4.1). Catalysed by ribonucleoside-diphosphate reductase alpha chain: JFL75_07690.
(2) dADP => dATP. ATP + dADP <=> ADP + dATP (R01137, EC 2.7.4.6). Catalysed by nucleoside-diphosphate kinase: ndk.
(3) New starting compound: GDP => dGDP. dGDP + Thioredoxin disulfide + H2O <=> GDP + Thioredoxin (R02019, EC 1.17.4.1). Catalysed by ribonucleoside-diphosphate reductase alpha chain: JFL75_07690.
(4) dGDP => dGTP. ATP + dGDP <=> ADP + dGTP (R01857, EC 2.7.4.6). Catalysed by nucleoside-diphosphate kinase: ndk.
(5) New starting compound: CDP => dCDP. dCDP + Thioredoxin disulfide + H2O <=> Thioredoxin + CDP (R02024, EC 1.17.4.1). Catalysed by ribonucleoside-diphosphate reductase alpha chain: JFL75_07690.
(6) dCDP <=> dCTP. ATP + dCDP <=> ADP + dCTP (R02326, EC 2.7.4.6). Catalysed by nucleoside-diphosphate kinase: ndk.
(7) New starting compound: UDP => dUDP. Reaction R02018 (JFL75_07690), as in step 1 of module M00938.
(8) dUDP <=> dUTP. Reaction R02331 (ndk), as in step 2 of module M00938.

[Further reactions]
* 3-Ureidopropionate => beta-Alanine. 3-Ureidopropionate + H2O <=> beta-Alanine + CO2 + Ammonia (R00905, EC 3.5.1.6). Catalysed by beta-ureidopropionase / N-carbamoyl-L-amino-acid hydrolase: JFL75_06510.
* (R)-3-Ureidoisobutyrate => (R)-3-Amino-2-methylpropanoate. (R)-3-Ureidoisobutyrate + H2O <=> (R)-3-Amino-2-methylpropanoate + CO2 + Ammonia (R04666, EC 3.5.1.6). Catalysed by beta-ureidopropionase / N-carbamoyl-L-amino-acid hydrolase: JFL75_06510.
* Uracil => UMP. UMP + Diphosphate <=> Uracil + 5-Phospho-alpha-D-ribose 1-diphosphate (R00966, EC 2.4.2.9). Catalysed by uracil phosphoribosyltransferase: JFL75_14920.
* UMP => Uridine. UMP + H2O <=> Uridine + Orthophosphate (R00963, EC 3.1.3.5). Catalysed by 5'-nucleotidase: JFL75_19580; 5'/3'-nucleotidase: surE (JFL75_13750); 5'-nucleotidase / UDP-sugar diphosphatase: JFL75_15615, JFL75_03045, JFL75_04960, JFL75_09635.
* Uridine => UMP. ATP + Uridine <=> ADP + UMP (R00964, EC 2.7.1.48). Catalysed by uridine kinase: udk (JFL75_02730), JFL75_10670.
* Uracil <=> Pseudouridine 5'-phosphate. Uracil + D-Ribose 5-phosphate <=> Pseudouridine 5'-phosphate + H2O (R01055, EC 4.2.1.70). Catalysed by pseudouridylate synthase: JFL75_15165.
* Uridine => UMP. UTP + Uridine <=> UDP + UMP (R00967). Catalysed by uridine kinase: udk, JFL75_10670.
* Uridine => UMP. GTP + Uridine <=> GDP + UMP (R00968, EC 2.7.1.48). Catalysed by uridine kinase: udk, JFL75_10670.
* Uridine => UMP. ITP + Uridine <=> IDP + UMP (R00970). Catalysed by uridine kinase: udk, JFL75_10670.
* Uridine <=> Uracil. Uridine + Orthophosphate <=> Uracil + alpha-D-Ribose 1-phosphate (R01876, EC 2.4.2.2, 2.4.2.3). Catalysed by pyrimidine-nucleoside phosphorylase: JFL75_19315; uridine phosphorylase: JFL75_20060, JFL75_06470.
* Uridine => UMP. dGTP + Uridine <=> dGDP + UMP (R01880). Catalysed by uridine kinase: udk, JFL75_10670.
* Uridine => UMP. dTTP + Uridine <=> dTDP + UMP (R02097). Catalysed by uridine kinase: udk, JFL75_10670.
* Uridine => UMP. dCTP + Uridine <=> dCDP + UMP (R02327). Catalysed by uridine kinase: udk, JFL75_10670.
* Uridine => UMP. dUTP + Uridine <=> dUDP + UMP (R02332). Catalysed by uridine kinase: udk, JFL75_10670.
* dUMP => dUDP. ATP + dUMP <=> ADP + dUDP (R02098, EC 2.7.4.9). Catalysed by dTMP kinase: tmk.
* dUMP => Deoxyuridine. dUMP + H2O <=> Deoxyuridine + Orthophosphate (R02102, EC 3.1.3.5). Catalysed by 5'-nucleotidase: JFL75_19580; 5'/3'-nucleotidase: surE; 5'-nucleotidase / UDP-sugar diphosphatase: JFL75_15615, JFL75_03045, JFL75_04960, JFL75_09635.
* Deoxyuridine <=> Uracil. Deoxyuridine + Orthophosphate <=> Uracil + 2-Deoxy-D-ribose 1-phosphate (R02484, EC 2.4.2.2, 2.4.2.3). Catalysed by pyrimidine-nucleoside phosphorylase: JFL75_19315; uridine phosphorylase: JFL75_20060, JFL75_06470.
* dTMP => Thymidine. dTMP + H2O <=> Thymidine + Orthophosphate (R01569, EC 3.1.3.5). Catalysed by 5'-nucleotidase: JFL75_19580; 5'/3'-nucleotidase: surE; 5'-nucleotidase / UDP-sugar diphosphatase: JFL75_15615, JFL75_03045, JFL75_04960, JFL75_09635.
* Thymidine <=> Thymine + 2-Deoxy-D-ribose 1-phosphate. Thymidine + Orthophosphate <=> Thymine + 2-Deoxy-D-ribose 1-phosphate (R01570, EC 2.4.2.2). Catalysed by pyrimidine-nucleoside phosphorylase: JFL75_19315.
* dTTP => dTMP. dTTP + H2O <=> dTMP + Diphosphate (R11323, EC 3.6.1.-). Catalysed by nucleoside triphosphate pyrophosphatase: JFL75_14220.
* UTP => UMP. UTP + H2O <=> UMP + Diphosphate (R00662, EC 3.6.1.-). Catalysed by nucleoside triphosphate pyrophosphatase: JFL75_14220.
* UTP => dUTP. UTP + Formate <=> dUTP + CO2 + H2O (R11635, EC 1.1.98.6). Catalysed by ribonucleoside-triphosphate reductase (formate): JFL75_11100, JFL75_17435.
* CTP => CMP. CTP + H2O <=> CMP + Diphosphate (R00515, EC 3.6.1.-). Catalysed by nucleoside triphosphate pyrophosphatase: JFL75_14220.
* Cytosine <=> Cytidine. Cytidine + Orthophosphate <=> Cytosine + alpha-D-Ribose 1-phosphate (R02296, EC 2.4.2.2). Catalysed by pyrimidine-nucleoside phosphorylase: JFL75_19315.
* Cytidine => CMP. ATP + Cytidine <=> ADP + CMP (R00513, EC 2.7.1.48). Catalysed by uridine kinase: udk, JFL75_10670.
* CMP => Cytidine. CMP + H2O <=> Cytidine + Orthophosphate (R00511, EC 3.1.3.5). Catalysed by 5'-nucleotidase: JFL75_19580; 5'/3'-nucleotidase: surE; 5'-nucleotidase / UDP-sugar diphosphatase: JFL75_15615, JFL75_03045, JFL75_04960, JFL75_09635.
* Cytidine => CMP. UTP + Cytidine <=> UDP + CMP (R00516). Catalysed by uridine kinase: udk, JFL75_10670.
* CMP <=> CDP. ATP + CMP <=> ADP + CDP (R00512, EC 2.7.4.25). Catalysed by CMP/dCMP kinase: JFL75_13975.
* dCMP => dUMP. dCMP + H2O <=> dUMP + Ammonia (R01663, EC 3.5.4.12). Catalysed by dCMP deaminase: JFL75_16780.
* dCMP => Deoxycytidine. dCMP + H2O <=> Deoxycytidine + Orthophosphate (R01664, EC 3.1.3.5). Catalysed by 5'-nucleotidase: JFL75_19580; 5'/3'-nucleotidase: surE; 5'-nucleotidase / UDP-sugar diphosphatase: JFL75_15615, JFL75_03045, JFL75_04960, JFL75_09635.
* dCMP <=> dCDP. ATP + dCMP <=> ADP + dCDP (R01665, EC 2.7.4.25). Catalysed by CMP/dCMP kinase: JFL75_13975.
* 2'-Deoxy-5-hydroxymethylcytidine-5'-diphosphate => 2'-Deoxy-5-hydroxymethylcytidine-5'-triphosphate. 2'-Deoxy-5-hydroxymethylcytidine-5'-diphosphate + ATP <=> 2'-Deoxy-5-hydroxymethylcytidine-5'-triphosphate + ADP (R00139, EC 2.7.4.6). Catalysed by nucleoside-diphosphate kinase: ndk.
* Deoxycytidine => Deoxyuridine. Deoxycytidine + H2O <=> Deoxyuridine + Ammonia (R02485, EC 3.5.4.5). Catalysed by cytidine deaminase: JFL75_17365, JFL75_10255.
* dCTP => dUTP. dCTP + H2O <=> dUTP + Ammonia (R02325, EC 3.5.4.13). Catalysed by dCTP deaminase: dcd (JFL75_03850).
* Cytidine => CMP. GTP + Cytidine <=> GDP + CMP (R00517, EC 2.7.1.48). Catalysed by uridine kinase: udk, JFL75_10670.
* Cytidine => CMP. dATP + Cytidine <=> dADP + CMP (R01548). Catalysed by uridine kinase: udk, JFL75_10670.
* Cytidine => Uridine. Cytidine + H2O <=> Uridine + Ammonia (R01878, EC 3.5.4.5). Catalysed by cytidine deaminase: JFL75_17365, JFL75_10255.
* Cytidine => CMP. dGTP + Cytidine <=> dGDP + CMP (R02091). Catalysed by uridine kinase: udk, JFL75_10670.
* Cytidine => CMP. dCTP + Cytidine <=> dCDP + CMP (R02371). Catalysed by uridine kinase: udk, JFL75_10670.
* Cytidine => CMP. dUTP + Cytidine <=> dUDP + CMP (R02372). Catalysed by uridine kinase: udk, JFL75_10670.
* CTP => dCTP. CTP + Formate <=> dCTP + CO2 + H2O (R11636, EC 1.1.98.6). Catalysed by ribonucleoside-triphosphate reductase (formate): JFL75_11100, JFL75_17435.
* 2',3'-Cyclic UMP => 3'-UMP. 2',3'-Cyclic UMP + H2O <=> 3'-UMP (R03538, EC 3.1.4.16). Catalysed by 2',3'-cyclic-nucleotide 2'-phosphodiesterase / 3'-nucleotidase: JFL75_02445; 2',3'-cyclic-nucleotide 2'-phosphodiesterase: JFL75_04470.
* 3'-UMP => Uridine. 3'-UMP + H2O <=> Uridine + Orthophosphate (R01877, EC 3.1.3.6). Catalysed by 2',3'-cyclic-nucleotide 2'-phosphodiesterase / 3'-nucleotidase: JFL75_02445; 5'/3'-nucleotidase: surE.
* 2',3'-Cyclic CMP => 3'-CMP. 2',3'-Cyclic CMP + H2O <=> 3'-CMP (R03929, EC 3.1.4.16). Catalysed by 2',3'-cyclic-nucleotide 2'-phosphodiesterase / 3'-nucleotidase: JFL75_02445; 2',3'-cyclic-nucleotide 2'-phosphodiesterase: JFL75_04470.
* 3'-CMP => Cytidine. 3'-CMP + H2O <=> Cytidine + Orthophosphate (R02370, EC 3.1.3.6). Catalysed by 2',3'-cyclic-nucleotide 2'-phosphodiesterase / 3'-nucleotidase: JFL75_02445; 5'/3'-nucleotidase: surE.

[Modules complete in this genome]
* De novo pyrimidine biosynthesis, glutamine (+ PRPP) => UMP (M00051)
* Pyrimidine ribonucleotide biosynthesis, UMP => UDP/UTP,CDP/CTP (M00052)
